Fructose and mannose metabolism in unclassified Clostridiales 5 (metagenomic species pangenome msp_0513)
Subsystem of Gut microbiome atlas model msp_0513, a genome-scale metabolic model of unclassified Clostridiales 5 (metagenomic species pangenome msp_0513). It holds 9 reactions.
The model file names no subsystems; reactions are grouped by the subsystem or pathway that their identifiers have in BiGG, VMH, KEGG or MetaCyc, so a group may be only a fragment of its pathway.

1. D-Glucitol:NAD+ 2-oxidoreductase (rxn00634), EC 1.1.1.14, 1.1.1.15
   NAD + Sorbitol ⇌ NADH + H+ + D-Fructose  (cytosol)

2. ATP:D-glucose 6-phosphotransferase (rxn00975), EC 2.7.1.1, 2.7.1.7
   ATP + D-Mannose → ADP + D-mannose-6-phosphate  (cytosol)

3. D-Mannose 6-phosphate 1,6-phosphomutase (rxn01329), EC 5.4.2.8
   D-mannose-6-phosphate ⇌ D-Mannose1-phosphate  (cytosol)

4. GTP:alpha-D-mannose-1-phosphate guanylyltransferase (rxn00641), EC 2.7.7.13
   GTP + D-Mannose1-phosphate ⇌ PPi + GDP-mannose  (cytosol)

5. rxn01619, EC 4.1.2.-
   2-Dehydro-3-deoxy-L-rhamnonate ⇌ Pyruvate + L-Lactaldehyde  (cytosol)

6. L-Fuculose-1-phosphate lactaldehyde-lyase (rxn01620), EC 4.1.2.17
   L-Fuculose1-phosphate ⇌ Glycerone-phosphate + L-Lactaldehyde  (cytosol)

7. D-Fructose 1-phosphate D-glyceraldehyde-3-phosphate-lyase (rxn01870), EC 4.1.2.13
   D-fructose-1-phosphate → Glycerone-phosphate + D-Glyceraldehyde  (cytosol)

8. ATP:D-glyceraldehyde 3-phosphotransferase (rxn00780), EC 2.7.1.28
   ATP + D-Glyceraldehyde → ADP + Glyceraldehyde3-phosphate  (cytosol)

9. L-Fucose ketol-isomerase (rxn02263), EC 5.3.1.25
   L-Fucose ⇌ L-Fuculose  (cytosol)